Polypeptide chain elongation in Trametes cinnabarina

Class: Protein biosynthesis. Proteins placed by automatic annotation (unreviewed entries).

Member. Genes: BN946_scf185000.g71 (A0A060S961)
  ATP + H2O = ADP + phosphate + H(+) [RHEA:13065]
